Chromatin organisation > post-translational histone modification > histone lysine methylation > class-I histone methyltransferase activities
Elaeis guineensis, MapMan bin assignment (PLAZA 5.0)

Identifier: 12.3.3.2
Parent bin: Chromatin organisation > post-translational histone modification > histone lysine methylation
Child terms with annotated genes: Chromatin organisation > post-translational histone modification > histone lysine methylation > class-I histone methyltransferase activities > PRC2 histone methylation complex (29)

Chromatin organisation > post-translational histone modification > histone lysine methylation > class-I histone methyltransferase activities > PRC2 histone methylation complex (29):
- p5.00_sc00435_p0004
- p5.00_sc00038_p0003
- p5.00_sc00080_p0112
- p5.00_sc00008_p0175
- p5.00_sc00033_p0241
- p5.00_sc00161_p0010
- p5.00_sc00357_p0002
- p5.00_sc00062_p0035
- p5.00_sc00161_p0023
- p5.00_sc00247_p0012
- p5.00_sc00129_p0007
- p5.00_sc00018_p0141
- p5.00_sc00173_p0004
- p5.00_sc00038_p0002
- p5.00_sc00042_p0088
- p5.00_sc00302_p0005
- p5.00_sc00002_p0315
- p5.00_sc00003_p0191
- p5.00_sc00076_p0039
- p5.00_sc00004_p0014
- p5.00_sc00010_p0168
- p5.00_sc00061_p0049
- p5.00_sc00019_p0159
- p5.00_sc00010_p0066
- p5.00_sc00320_p0003
- p5.00_sc00284_p0011
- p5.00_sc00048_p0035
- p5.00_sc00028_p0105
- p5.00_sc00302_p0004
